One subsystem of AGORA2 Bacillus cereus Rock1 3, a genome-scale metabolic model of Bacillus cereus Rock1 3, version 2.01: 24 reactions and 23 genes.

1. Alpha-Amylase, Extracellular (Strch1 -> Strch2)
   8 H2O + starch, structure 1 (1,6-{7[1,4-Glc], 4[1,4-Glc]}) → 8 D-glucose + starch, structure 2 (1,6-{2[1,4-Glc], [1,4-Glc]})  (extracellular space)

2. Oligo-1, 6-Glucosidase (Strch2 ->Strch3), Extracellular
   H2O + starch, structure 2 (1,6-{2[1,4-Glc], [1,4-Glc]}) → D-glucose + Maltose  (extracellular space)

3. Alpha-Amylase, Extracellular (Glygn2 -> Glygn4)
   glycogen, structure 2 (glycogenin-1,6-{7[1,4-Glc], 4[1,4-Glc]}) + 8 H2O → 8 D-glucose + glycogen, structure 4 (glycogenin-1,6-{2[1,4-Glc], [1,4-Glc]})  (extracellular space)

4. Oligo-1, 6-Glucosidase (Glygn4 -> Glygn5), Extracellular
   glycogen, structure 4 (glycogenin-1,6-{2[1,4-Glc], [1,4-Glc]}) + H2O → D-glucose + glycogen, structure 5 (glycogenin-2[1,4-Glc])  (extracellular space)

5. Glucoamylase, Extracellular (Glygn5 -> Malt)
   glycogen, structure 5 (glycogenin-2[1,4-Glc]) + H2O → Tyr-194 of apo-glycogenin protein (primer for glycogen synthesis) + Maltose  (extracellular space)

6. 1,4-beta-D-Glucan glucohydrolase, EC 3.2.1.21
   cellobiose + H2O → 2 D-glucose  (cytosol)
   Genes: BCERE0017_RS04305 or BCERE0017_RS14050

7. beta-glucosidase (methyl-alpha-D-glucoside), EC 3.2.1.21
   H2O + alpha-Methyl-D-glucoside ⇌ D-glucose + methanol  (cytosol)
   Genes: BCERE0017_RS14050 or BCERE0017_RS04305

8. beta-glucosidase, EC 3.2.1.21
   H2O + beta-Methylglucoside ⇌ D-glucose + methanol  (cytosol)
   Genes: BCERE0017_RS14050 or BCERE0017_RS04305

9. Sucrose:sucrose 1F-beta-D-fructosyltransferase
   2 Sucrose ⇌ 1F-beta-D-Fructosylsucrose + D-glucose  (cytosol)
   Genes: BCERE0017_RS21490 or I0K03_RS03040 [WP_001110357.1] or I0K03_RS22885 [WP_000658377.1] or BCERE0017_RS02775

10. Maltodextrin glucosidase (dextrin), EC 3.2.1.20
   Dextrin + 5 H2O → 6 D-glucose  (cytosol)
   Genes: WP_000415167.1 or WP_001044715.1 or BCERE0017_RS18755

11. glycogen synthase (ADPGlc), EC 2.4.1.21
   ADP alpha-D-glucoside(2-) → ADP + Glycogen + H+  (cytosol)
   Genes: BCERE0017_RS23045

12. glycogen phosphorylase
   Glycogen + phosphate → D-Glucose 1-phosphate  (cytosol)
   Genes: BCERE0017_RS23040 or WP_000494069.1

13. 3 phospho D glyceroyl phosphate alpha D glucose 1 phosphate 6 phosphotransferase
   3-Phospho-D-glyceroyl phosphate + D-Glucose 1-phosphate → 3-Phospho-D-glycerate + Alpha-D-Glucose 1,6-bisphosphate  (cytosol)
   Genes: BCERE0017_RS21945

14. Glucose-1-phosphate cytidylyltransferase (EC 2.7.7.33)
   CTP + D-Glucose 1-phosphate + H+ ⇌ CDPglucose + Diphosphate  (cytosol)
   Genes: BCERE0017_RS15235 or WP_000648793.1

15. D Glucose 1 phosphate D glucose 1 phosphate 6 phosphotransferase irreversible
   2 D-Glucose 1-phosphate + H+ → Alpha-D-Glucose 1,6-bisphosphate + D-glucose  (cytosol)
   Genes: WP_001227503.1

16. Isomaltose 6-alpha-D-glucanohydrolase, EC 3.2.1.10
   H2O + Isomaltose, Brachiose → 2 D-glucose  (cytosol)
   Genes: WP_000415167.1 or WP_001044715.1 or BCERE0017_RS18755

17. Maltodextrin glucosidase (maltoheptaose), EC 3.2.1.1
   H2O + maltoheptaose → D-glucose + Maltohexaose  (cytosol)
   Genes: WP_000415167.1 or WP_001044715.1 or BCERE0017_RS18755

18. Maltodextrin glucosidase (maltohexaose), EC 3.2.1.1
   H2O + Maltohexaose → D-glucose + maltopentaose  (cytosol)
   Genes: WP_001044715.1 or WP_000415167.1 or BCERE0017_RS18755

19. Maltodextrin glucosidase (maltopentaose), EC 3.2.1.1
   H2O + maltopentaose → D-glucose + Maltotetraose  (cytosol)
   Genes: BCERE0017_RS18755 or WP_001044715.1 or WP_000415167.1

20. Maltodextrin glucosidase (maltotetraose), EC 3.2.1.1
   H2O + Maltotetraose → D-glucose + maltotriose  (cytosol)
   Genes: WP_001044715.1 or WP_000415167.1 or BCERE0017_RS18755

21. Maltodextrin Glucosidase (Maltotriose), EC 3.2.1.20
   H2O + maltotriose → D-glucose + Maltose  (cytosol)
   Genes: WP_001044715.1 or WP_000415167.1 or BCERE0017_RS18755

22. Alpha-Glucosidase, EC 3.2.1.20
   H2O + Maltose → 2 D-glucose  (cytosol)
   Genes: (BCERE0017_RS18755 or WP_000415167.1 or WP_001044715.1) or BCERE0017_RS01800

23. maltose O-acetyltransferase, EC 2.3.1.79
   Acetyl-CoA + Maltose ⇌ Acetyl-maltose + CoA  (cytosol)
   Genes: (BCERE0017_RS21625 or I0K03_RS15825 [WP_000845607.1] or WP_002039724.1 or BCERE0017_RS15330) or BCERE0017_RS11750

24. trehalose-6-phosphate hydrolase, EC 3.2.1.93
   H2O + alpha,alpha-Trehalose 6-phosphate → D-Glucose 6-phosphate + D-glucose  (cytosol)
   Genes: BCERE0017_RS02615

Genes: BCERE0017_RS04305, BCERE0017_RS14050, WP_000415167.1, WP_001044715.1, BCERE0017_RS18755, BCERE0017_RS21945, BCERE0017_RS15235, WP_000648793.1, WP_001227503.1, BCERE0017_RS23040, WP_000494069.1, BCERE0017_RS23045, BCERE0017_RS01800, BCERE0017_RS21625, I0K03_RS15825, WP_002039724.1, BCERE0017_RS15330, BCERE0017_RS11750, BCERE0017_RS21490, I0K03_RS03040, I0K03_RS22885, BCERE0017_RS02775, BCERE0017_RS02615

Subsystem: Starch and sucrose metabolism